EMBL GEMs Neisseria wadsworthii 9715: Fatty acid synthesis
Organism: Neisseria wadsworthii 9715
3 reactions and 2 genes.
The model file names no subsystems; reactions are grouped by the subsystem or pathway that their identifiers have in BiGG, VMH, KEGG or MetaCyc, so a group may be only a fragment of its pathway.

reaction | equation | compartment | EC | gene rule | PMID
KAS13: B-ketoacyl synthetase (octadecanoate) | Acetyl-CoA + 23 H+ + 8 Malonyl-CoA + 16 NADPH → 8 CO2 + 9 CoA + 7 H2O + 16 NADP+ + Octadecanoate (n-C18:0) | cytosol | 2.3.1.41 | WP_009117055.1 and WP_009117072.1 | -
KAS17: B-ketoacyl synthetase (n-C18:1) | Acetyl-CoA + 22 H+ + 8 Malonyl-CoA + 15 NADPH → 8 CO2 + 9 CoA + 7 H2O + 15 NADP+ + Octadecenoate (n-C18:1) | cytosol | - | WP_009117055.1 and WP_009117072.1 | -
KAS7: B-ketoacyl synthetase (n-C16:1) | Acetyl-CoA + 19 H+ + 7 Malonyl-CoA + 13 NADPH → 7 CO2 + 8 CoA + 6 H2O + Hexadecenoate (n-C16:1) + 13 NADP+ | cytosol | - | WP_009117055.1 and WP_009117072.1 | -